Target: CPLX3
Organism: Homo sapiens
Evidence: text mining, prediction, high-throughput screens or automatic expansion of pathway diagrams; not curated as such by hand
Identifier: Q8WVH0
Protein name: Complexin-3

Text-mined or predicted regulation:
- Transcription factors without a cited paper, each regulates transcription of CPLX3: FOXA1, GATA3, TFAP2C [PAZAR, DoRothEA confidence D]; REST [ENCODE-proximal]

Intercellular roles and location: intracellular, plasma membrane